Pathway: D-Amino acid metabolism - Nocardia brasiliensis
KEGG pathway nbr00470
Organism: Nocardia brasiliensis (Prokaryotes > Bacteria > Actinomycetota > Nocardia)
Derived from the reference map by orthology, which does not show that the pathway is active here.
Class: Metabolism > Metabolism of other amino acids

## Reactions
- cis-4-Hydroxy-D-proline => 1-Pyrroline-4-hydroxy-2-carboxylate. cis-4-Hydroxy-D-proline + Acceptor <=> 1-Pyrroline-4-hydroxy-2-carboxylate + Reduced acceptor (R11428, EC 1.5.99.-). Catalysed by D-hydroxyproline dehydrogenase subunit alpha: O3I_014390.
- 1-Pyrroline-4-hydroxy-2-carboxylate => 2,5-Dioxopentanoate. 1-Pyrroline-4-hydroxy-2-carboxylate + H2O <=> 2,5-Dioxopentanoate + Ammonia (R02280, EC 3.5.4.22). Catalysed by 1-pyrroline-4-hydroxy-2-carboxylate deaminase: O3I_014415.
- cis-4-Hydroxy-D-proline => 1-Pyrroline-4-hydroxy-2-carboxylate. cis-4-Hydroxy-D-proline + Oxygen <=> 1-Pyrroline-4-hydroxy-2-carboxylate + Hydrogen peroxide (R04221, EC 1.4.3.3). Catalysed by D-amino-acid oxidase: O3I_030390.
- D-Ornithine => 5-Amino-2-oxopentanoic acid. D-Ornithine + H2O + Oxygen <=> 5-Amino-2-oxopentanoic acid + Ammonia + Hydrogen peroxide (R02457, EC 1.4.3.3). Catalysed by D-amino-acid oxidase: O3I_030390.
- D-Arginine => 5-Guanidino-2-oxopentanoate. D-Arginine + H2O + Oxygen <=> 5-Guanidino-2-oxopentanoate + Ammonia + Hydrogen peroxide (R02923, EC 1.4.3.3). Catalysed by D-amino-acid oxidase: O3I_030390.
- L-Alanine <=> D-Alanine (R00401, EC 5.1.1.1). Catalysed by alanine racemase: alr (O3I_004990).
- D-Alanine => D-Alanyl-D-alanine. ATP + 2 D-Alanine <=> ADP + Orthophosphate + D-Alanyl-D-alanine (R01150, EC 6.3.2.4). Catalysed by D-alanine-D-alanine ligase: O3I_031645, ddl (O3I_031650).
- D-Glutamine => D-Glutamate. D-Glutamine + H2O <=> D-Glutamate + Ammonia (R01579, EC 3.5.1.2). Catalysed by glutaminase: O3I_029375; phosphoribosylformylglycinamidine synthase subunit PurQ / glutaminase: O3I_003145.
- D-Glutamate => UDP-N-acetylmuramoyl-L-alanyl-D-glutamate. ATP + UDP-N-acetylmuramoyl-L-alanine + D-Glutamate <=> ADP + Orthophosphate + UDP-N-acetylmuramoyl-L-alanyl-D-glutamate (R02783, EC 6.3.2.9). Catalysed by UDP-N-acetylmuramoylalanine--D-glutamate ligase: murD (O3I_011715).
- L-Glutamate <=> D-Glutamate (R00260, EC 5.1.1.3). Catalysed by glutamate racemase: O3I_014000, O3I_038135.
- D-Phenylalanine => Phenylpyruvate. D-Phenylalanine + H2O + Quinone <=> Phenylpyruvate + Ammonia + Hydroquinone (R01374, EC 1.4.5.1). Catalysed by D-amino-acid dehydrogenase: O3I_019160.
- L-Proline <=> D-Proline (R01255, EC 5.1.1.4). Catalysed by proline racemase: O3I_014385.
- D-Proline => 1-Pyrroline-2-carboxylate. D-Proline + Oxygen <=> 1-Pyrroline-2-carboxylate + Hydrogen peroxide (R02894, EC 1.4.3.3). Catalysed by D-amino-acid oxidase: O3I_030390.
- LL-2,6-Diaminoheptanedioate <=> meso-2,6-Diaminoheptanedioate (R02735, EC 5.1.1.7). Catalysed by diaminopimelate epimerase: dapF (O3I_029935).
- meso-2,6-Diaminoheptanedioate => L-Lysine. meso-2,6-Diaminoheptanedioate <=> L-Lysine + CO2 (R00451, EC 4.1.1.20). Catalysed by diaminopimelate decarboxylase: O3I_006185, O3I_008045, O3I_008050, O3I_012915, O3I_019895, O3I_036900.
